Murein Recycling in Ventosimonas gracilis CV58
Subsystem of EMBL GEMs Ventosimonas gracilis CV58, a genome-scale metabolic model of Ventosimonas gracilis CV58. It holds 27 reactions and 17 genes.
The model file names no subsystems; reactions are grouped by the subsystem or pathway that their identifiers have in BiGG, VMH, KEGG or MetaCyc, so a group may be only a fragment of its pathway.

1. Murein D,D-endopeptidase (murein5px4p) (periplasm) (MDDEP3pp)
   H2O + Two disacharide linked murein units, pentapeptide crosslinked tetrapeptide (A2pm->D-ala) (middle of chain) => Two linked disacharide pentapeptide and tetrapeptide murein units (uncrosslinked, middle of chain)  (periplasm)
   Genes: WP_068386373.1

2. Murein D,D-endopeptidase (murein4px4px4p) (periplasm) (MDDEP4pp)
   H2O + Three disacharide linked murein units (tetrapeptide crosslinked tetrapeptide (A2pm->D-ala) & tetrapeptide corsslinked tetrapeptide (A2pm->D-ala)) (middle of chain) => Three disacharide linked murein units (tetrapeptide crosslinked tetrapeptide (A2pm->D-ala), one uncrosslinked tetrapaptide) (middle of chain)  (periplasm)
   Genes: WP_068386373.1

3. Murein lytic transglycosylase (murein4px4p4p) (periplasm) (MLTGY4pp)
   Three disacharide linked murein units (tetrapeptide crosslinked tetrapeptide (A2pm->D-ala), one uncrosslinked tetrapaptide) (middle of chain) => N-Acetyl-D-glucosamine(anhydrous)N-Acetylmuramyl-tetrapeptide + Two disacharide linked murein units, tetrapeptide corsslinked tetrapeptide (A2pm->D-ala) (middle of chain)  (periplasm)
   Genes: WP_068391096.1 or WP_068393202.1 or WP_079214009.1

4. N-Acetyl-D-glucosamine(anhydrous)N-Acetylmuramyl-tetrapeptide amidase (periplasm) (AGM4PApp)
   N-Acetyl-D-glucosamine(anhydrous)N-Acetylmuramyl-tetrapeptide + H2O => L-alanine-D-glutamate-meso-2,6-diaminoheptanedioate-D-alanine + N-Acetyl-D-glucosamine(anhydrous)N-Acetylmuramic acid  (periplasm)
   Genes: WP_068388659.1

5. Tetrapeptide (LalaDgluMdapDala) transport via ABC system (periplasm) (4PEPTabcpp)
   ATP [cytosol] + H2O [cytosol] + L-alanine-D-glutamate-meso-2,6-diaminoheptanedioate-D-alanine [periplasm] => L-alanine-D-glutamate-meso-2,6-diaminoheptanedioate-D-alanine [cytosol] + ADP [cytosol] + H+ [cytosol] + Phosphate [cytosol]

6. UDP-N-acetylmuramate:L-alanyl-gamma-D-glutamyl-meso-diaminopimelate-D-alanine ligase (UM4PL)
   L-alanine-D-glutamate-meso-2,6-diaminoheptanedioate-D-alanine + ATP + UDP-N-acetylmuramate => ADP + H+ + Phosphate + UDP-N-acetylmuramoyl-L-alanyl-D-gamma-glutamyl-meso-2,6-diaminopimelate-D-alanine  (cytosol)
   Genes: WP_068386803.1

7. UDP-N-acetylmuramoyl-L-alanyl-D-gamma-glutamyl-meso-2,6-diaminopimelate-D-alanine L,D-carboxypeptidase (UM4PCP)
   H2O + UDP-N-acetylmuramoyl-L-alanyl-D-gamma-glutamyl-meso-2,6-diaminopimelate-D-alanine => D-Alanine + UDP-N-acetylmuramoyl-L-alanyl-D-gamma-glutamyl-meso-2,6-diaminopimelate  (cytosol)

8. GlcNAc-anhMurNAc transport in via proton symport (periplasm) (AGMt2pp)
   N-Acetyl-D-glucosamine(anhydrous)N-Acetylmuramic acid [periplasm] + H+ [periplasm] => N-Acetyl-D-glucosamine(anhydrous)N-Acetylmuramic acid [cytosol] + H+ [cytosol]
   Genes: WP_068390788.1

9. N-Acetyl-D-glucosamine(anhydrous)N-Acetylmuramyl beta -1,4-N-acetylglucosaminidase (AGMH)
   N-Acetyl-D-glucosamine(anhydrous)N-Acetylmuramic acid + H2O => N-Acetyl-D-glucosamine + 1,6-anhydrous-N-Acetylmuramate  (cytosol)
   Genes: WP_068392649.1

10. N-acetylglucosamine kinase (ACGAMK), EC 2.7.1.59
   N-Acetyl-D-glucosamine + ATP => N-Acetyl-D-glucosamine 6-phosphate + ADP + H+  (cytosol)

11. 1,6-anhydrous-N-Acetylmuramate kinase (ANHMK)
   1,6-anhydrous-N-Acetylmuramate + ATP + H2O => N-acetylmuramate 6-phosphate + ADP + H+  (cytosol)
   Genes: WP_068390628.1

12. GlcNAc-anhMurNAc tetrapeptide transport in via proton symport (periplasm) (AGM4Pt2pp)
   N-Acetyl-D-glucosamine(anhydrous)N-Acetylmuramyl-tetrapeptide [periplasm] + H+ [periplasm] => N-Acetyl-D-glucosamine(anhydrous)N-Acetylmuramyl-tetrapeptide [cytosol] + H+ [cytosol]
   Genes: WP_068390788.1

13. N-Acetyl-D-glucosamine(anhydrous)N-Acetylmuramyl-tetrapeptide amidase (AGM4PA)
   N-Acetyl-D-glucosamine(anhydrous)N-Acetylmuramyl-tetrapeptide + H2O => L-alanine-D-glutamate-meso-2,6-diaminoheptanedioate-D-alanine + N-Acetyl-D-glucosamine(anhydrous)N-Acetylmuramic acid  (cytosol)
   Genes: WP_068387668.1

14. N-Acetyl-D-glucosamine(anhydrous)N-Acetylmuramyl-tetrapeptide beta -1,4-N-acetylglucosaminidase (AGM4PH)
   N-Acetyl-D-glucosamine(anhydrous)N-Acetylmuramyl-tetrapeptide + H2O => N-Acetyl-D-glucosamine + 1,6-anhydrous-N-Acetylmuramyl-tetrapeptide  (cytosol)
   Genes: WP_068392649.1

15. Anhydrous-N-Acetylmuramyl-tetrapeptide amidase (AM4PA)
   1,6-anhydrous-N-Acetylmuramyl-tetrapeptide + H2O => L-alanine-D-glutamate-meso-2,6-diaminoheptanedioate-D-alanine + 1,6-anhydrous-N-Acetylmuramate  (cytosol)
   Genes: WP_068387668.1

16. Murein D,D-endopeptidase (murein4px4p) (periplasm) (MDDEP1pp)
   H2O + Two disacharide linked murein units, tetrapeptide corsslinked tetrapeptide (A2pm->D-ala) (middle of chain) => Two linked disacharide tetrapeptide murein units (uncrosslinked, middle of chain)  (periplasm)
   Genes: WP_068386373.1

17. Murein lytic transglycosylase (murein4p4p) (periplasm) (MLTGY1pp)
   Two linked disacharide tetrapeptide murein units (uncrosslinked, middle of chain) => 2 N-Acetyl-D-glucosamine(anhydrous)N-Acetylmuramyl-tetrapeptide  (periplasm)
   Genes: WP_068391096.1 or WP_068393202.1 or WP_079214009.1

18. Murein L,D-endopeptidase (murein5px3p) (periplasm) (MLDEP2pp)
   H2O + Two disacharide linked murein units, pentapeptide corsslinked tripeptide (A2pm->A2pm) (middle of chain) => Two linked disacharide pentapeptide and tripeptide murein units (uncrosslinked, middle of chain)  (periplasm)
   Genes: WP_068386918.1 or WP_068389227.1 or WP_068389481.1 or WP_068390625.1 or WP_079213987.1 or WP_079213990.1 or WP_079214175.1

19. Murein lytic transglycosylase (murein4p3p) (periplasm) (MLTGY2pp)
   Two linked disacharide tetrapeptide and tripeptide murein units (uncrosslinked, middle of chain) => N-Acetyl-D-glucosamine(anhydrous)N-Acetylmuramyl-tripeptide + N-Acetyl-D-glucosamine(anhydrous)N-Acetylmuramyl-tetrapeptide  (periplasm)
   Genes: WP_068391096.1 or WP_068393202.1 or WP_079214009.1

20. N-Acetyl-D-glucosamine(anhydrous)N-Acetylmuramyl-tripeptide amidase (periplasm) (AGM3PApp)
   N-Acetyl-D-glucosamine(anhydrous)N-Acetylmuramyl-tripeptide + H2O => L-alanine-D-glutamate-meso-2,6-diaminoheptanedioate + N-Acetyl-D-glucosamine(anhydrous)N-Acetylmuramic acid  (periplasm)
   Genes: WP_068388659.1

21. Tripeptide (LalaDgluMdap) transport via ABC system (periplasm) (3PEPTabcpp)
   ATP [cytosol] + H2O [cytosol] + L-alanine-D-glutamate-meso-2,6-diaminoheptanedioate [periplasm] => L-alanine-D-glutamate-meso-2,6-diaminoheptanedioate [cytosol] + ADP [cytosol] + H+ [cytosol] + Phosphate [cytosol]

22. UDP-N-acetylmuramate:L-alanyl-gamma-D-glutamyl-meso-diaminopimelate ligase (UM3PL)
   L-alanine-D-glutamate-meso-2,6-diaminoheptanedioate + ATP + UDP-N-acetylmuramate => ADP + H+ + Phosphate + UDP-N-acetylmuramoyl-L-alanyl-D-gamma-glutamyl-meso-2,6-diaminopimelate  (cytosol)
   Genes: WP_068386803.1

23. GlcNAc-anhMurNAc tripeptide transport in via proton symport (periplasm) (AGM3Pt2pp)
   N-Acetyl-D-glucosamine(anhydrous)N-Acetylmuramyl-tripeptide [periplasm] + H+ [periplasm] => N-Acetyl-D-glucosamine(anhydrous)N-Acetylmuramyl-tripeptide [cytosol] + H+ [cytosol]
   Genes: WP_068390788.1

24. N-Acetyl-D-glucosamine(anhydrous)N-Acetylmuramyl-tripeptide amidase (AGM3PA)
   N-Acetyl-D-glucosamine(anhydrous)N-Acetylmuramyl-tripeptide + H2O => L-alanine-D-glutamate-meso-2,6-diaminoheptanedioate + N-Acetyl-D-glucosamine(anhydrous)N-Acetylmuramic acid  (cytosol)
   Genes: WP_068387668.1

25. N-Acetyl-D-glucosamine(anhydrous)N-Acetylmuramyl-tripeptide beta -1,4-N-acetylglucosaminidase (AGM3PH)
   N-Acetyl-D-glucosamine(anhydrous)N-Acetylmuramyl-tripeptide + H2O => N-Acetyl-D-glucosamine + 1,6-anhydrous-N-Acetylmuramyl-tripeptide  (cytosol)
   Genes: WP_068392649.1

26. Anhydrous-N-Acetylmuramyl-tripeptide amidase (AM3PA)
   1,6-anhydrous-N-Acetylmuramyl-tripeptide + H2O => L-alanine-D-glutamate-meso-2,6-diaminoheptanedioate + 1,6-anhydrous-N-Acetylmuramate  (cytosol)
   Genes: WP_068387668.1

27. Murein lytic transglycosylase (murein3p3p) (periplasm) (MLTGY3pp)
   Two linked disacharide tripeptide murein units (uncrosslinked, middle of chain) => 2 N-Acetyl-D-glucosamine(anhydrous)N-Acetylmuramyl-tripeptide  (periplasm)
   Genes: WP_068391096.1 or WP_068393202.1 or WP_079214009.1